Organism: Actibacterium lipolyticum. Proteins placed by automatic annotation (unreviewed entries).

Sub-pathway: sn-glycerol 3-phosphate from glycerol
Step 1 of 1: glycerol kinase (EC 2.7.1.30). Genes: glpK (COL8621_02853, A0A238KS27)
  glycerol + ATP = sn-glycerol 3-phosphate + ADP + H(+) [RHEA:21644]

Pathway: glycerol degradation via glycerol kinase pathway (polyol metabolism) in Actibacterium lipolyticum.
